Cell wall organisation > hemicellulose > xyloglucan
Ceratophyllum demersum, MapMan bin assignment (PLAZA 5.0)

Identifier: 21.2.1
Parent bin: Cell wall organisation > hemicellulose
Child terms with annotated genes: Cell wall organisation > hemicellulose > xyloglucan > biosynthesis (15); Cell wall organisation > hemicellulose > xyloglucan > modification and degradation (12)

Cell wall organisation > hemicellulose > xyloglucan > biosynthesis (15):
- CDE02G0108
- CDE02G2088
- CDE02G2586
- CDE02G3284
- CDE02G4554
- CDE02G4650
- CDE04G0791
- CDE04G2067
- CDE04G2399
- CDE07G1985
- CDE08G0379
- CDE08G1340
- CDE08G1686
- CDE09G0046
- CDE11G0976

Cell wall organisation > hemicellulose > xyloglucan > modification and degradation (12):
- CDE01G0221
- CDE08G0958
- CDE10G0024
- CDE09G0346
- CDE06G2550
- CDE10G0670
- CDE02G3442
- CDE06G0263
- CDE08G1459
- CDE06G1822
- CDE10G0720
- CDE06G1204
